Organism: Arsenicibacter rosenii. Proteins placed by automatic annotation (unreviewed entries).

Sub-pathway: protein N(6)-(lipoyl)lysine from octanoyl-[acyl-carrier-protein]
Step 1 of 2: lipoyl(octanoyl) transferase (EC 2.3.1.181). Genes: lipB (BLX24_17235, A0A1S2VGI7)
  octanoyl-[ACP] + L-lysyl-[protein] = N(6)-octanoyl-L-lysyl-[protein] + holo-[ACP] + H(+) [RHEA:17665]
Step 2 of 2: lipoyl synthase (EC 2.8.1.8). Genes: lipA (BLX24_26910, A0A1S2VBA1)
  [[Fe-S] cluster scaffold protein carrying a second [4Fe-4S](2+) cluster] + N(6)-octanoyl-L-lysyl-[protein] + 2 oxidized [2Fe-2S]-[ferredoxin] + 2 S-adenosyl-L-methionine + 4 H(+) = [[Fe-S] cluster scaffold protein] + N(6)-[(R)-dihydrolipoyl]-L-lysyl-[protein] + 4 Fe(3+) + 2 hydrogen sulfide + 2 5'-deoxyadenosine + 2 L-methionine + 2 reduced [2Fe-2S]-[ferredoxin] [RHEA:16585]

Pathway: protein lipoylation via endogenous pathway (protein modification) in Arsenicibacter rosenii.
